L-threonine biosynthesis in Catellatospora methionotrophica

Class: Amino-acid biosynthesis. Proteins placed by automatic annotation (unreviewed entries).

Sub-pathway: L-threonine from L-aspartate
Step 1 of 5: aspartate kinase (EC 2.7.2.4). Genes: lysC (Cme02nite_26540, A0A8J3L4J2)
  L-aspartate + ATP = 4-phospho-L-aspartate + ADP [RHEA:23776]
Step 2 of 5: aspartate-semialdehyde dehydrogenase (EC 1.2.1.11). Genes: asd (Cme02nite_26550, A0A8J3L9X1)
  L-aspartate 4-semialdehyde + phosphate + NADP(+) = 4-phospho-L-aspartate + NADPH + H(+) [RHEA:24284]
Step 3 of 5: homoserine dehydrogenase (EC 1.1.1.3). Genes: Cme02nite_40900 (A0A8J3L7D6)
  L-homoserine + NAD(+) = L-aspartate 4-semialdehyde + NADH + H(+) [RHEA:15757]
  L-homoserine + NADP(+) = L-aspartate 4-semialdehyde + NADPH + H(+) [RHEA:15761]
Step 4 of 5: homoserine kinase (EC 2.7.1.39). Genes: thrB (Cme02nite_40840, A0A8J3PG02)
  L-homoserine + ATP = O-phospho-L-homoserine + ADP + H(+) [RHEA:13985]
Step 5 of 5: threonine synthase (EC 4.2.3.1). Genes: Cme02nite_40890 (A0A8J3LB26)
  O-phospho-L-homoserine + H2O = L-threonine + phosphate [RHEA:10840]
